Oxidative phosphorylation - Methylophaga nitratireducenticrescens
KEGG pathway mej00190
Organism: Methylophaga nitratireducenticrescens (Prokaryotes > Bacteria > other Gammaproteobacteria > Methylophaga)
Projected from a reference pathway through KEGG orthologs, so not all of it need apply to this organism.
Class: Metabolism > Energy metabolism

## Reactions
* Succinate + Quinone => Fumarate + Hydroquinone. Quinone + Succinate <=> Hydroquinone + Fumarate (R02164, EC 1.3.5.1). Catalysed by succinate dehydrogenase flavoprotein subunit: sdhA (Q7A_1560); succinate dehydrogenase iron-sulfur subunit: Q7A_1561; succinate dehydrogenase cytochrome b subunit: Q7A_1559.
* Ubiquinone + NADH + H+ => Ubiquinol + NAD+. Ubiquinone + NADH + H+ + 4 H+ <=> Ubiquinol + NAD+ + 4 H+ (R11945, EC 7.1.1.2). Catalysed by NADH-quinone oxidoreductase subunit A: Q7A_2882; NADH-quinone oxidoreductase subunit B: Q7A_2881; NADH-quinone oxidoreductase subunit C: Q7A_2880; NADH-quinone oxidoreductase subunit D: Q7A_2879; NADH-quinone oxidoreductase subunit E: Q7A_2878; NADH-quinone oxidoreductase subunit F: Q7A_2877; NADH-quinone oxidoreductase subunit G: Q7A_2876; NADH-quinone oxidoreductase subunit H: Q7A_2875; NADH-quinone oxidoreductase subunit I: Q7A_2874; NADH-quinone oxidoreductase subunit J: Q7A_2873; NADH-quinone oxidoreductase subunit K: Q7A_2872; NADH-quinone oxidoreductase subunit L: Q7A_2871; NADH-quinone oxidoreductase subunit M: Q7A_2870; NADH-quinone oxidoreductase subunit N: Q7A_2869.

## Other genes on the map
* Q7A_316: FAD-dependent oxidoreductase [K03885; EC 1.6.5.9]
* petA (Q7A_632): ubiquinol-cytochrome c reductase iron-sulfur subunit [K00411; EC 7.1.1.8]
* Q7A_631: cytochrome b [K00412]
* Q7A_630: cytochrome c1 [K00413]
* ccoN (Q7A_1626): cytochrome c oxidase, cbb3-type subunit I [K00404; EC 7.1.1.9]
* ccoN (Q7A_1337): cytochrome c oxidase, cbb3-type subunit I [K00404; EC 7.1.1.9]
* ccoO (Q7A_1338): cytochrome-c oxidase, cbb3-type subunit II [K00405]
* Q7A_1339: CcoQ/FixQ family Cbb3-type cytochrome c oxidase assembly chaperone [K00407]
* ccoP (Q7A_1340): cytochrome-c oxidase, cbb3-type subunit III [K00406]
* Q7A_1866: cytochrome ubiquinol oxidase subunit I [K00425; EC 7.1.1.7]
* cydB (Q7A_1867): cytochrome d ubiquinol oxidase subunit II [K00426; EC 7.1.1.7]
* Q7A_223: ATP synthase subunit alpha [K02111; EC 7.1.2.2, 7.2.2.1]
* atpD (Q7A_221): ATP synthase subunit beta [K02112; EC 7.1.2.2, 7.2.2.1]
* Q7A_222: F0F1 ATP synthase subunit gamma [K02115]
* Q7A_224: F0F1 ATP synthase subunit delta [K02113]
* Q7A_220: F0F1 ATP synthase subunit epsilon [K02114]
* Q7A_227: F0F1 ATP synthase subunit A [K02108]
* Q7A_225: F0F1 ATP synthase subunit B [K02109]
* Q7A_226: F0F1 ATP synthase subunit C [K02110]
* Q7A_2247: inorganic pyrophosphatase [K01507; EC 3.6.1.1]
* ppk1 (Q7A_1920): RNA degradosome polyphosphate kinase [K00937; EC 2.7.4.1]

## Modules complete in this genome
* Cytochrome c oxidase, cbb3-type (M00156)
* NADH:quinone oxidoreductase, prokaryotes (M00144)
* Cytochrome bc1 complex respiratory unit (M00151)
* F-type ATPase, prokaryotes and chloroplasts (M00157)
